2-deoxy-D-ribose 1-phosphate degradation in Anaerovibrio lipolyticus

Class: Carbohydrate degradation. Proteins placed by automatic annotation (unreviewed entries).

Sub-pathway: D-glyceraldehyde 3-phosphate and acetaldehyde from 2-deoxy-alpha-D-ribose 1-phosphate
Step 2 of 2: deoxyribose-phosphate aldolase (EC 4.1.2.4). Genes: deoC (NZ47_04575, A0A0B2K0L6)
  2-deoxy-D-ribose 5-phosphate = D-glyceraldehyde 3-phosphate + acetaldehyde [RHEA:12821]
